Organism: Caballeronia insecticola. Proteins placed by automatic annotation (unreviewed entries).

Sub-pathway: 7,8-diaminononanoate from 8-amino-7-oxononanoate (SAM route)
Step 1 of 1: adenosylmethionine--8-amino-7-oxononanoate transaminase (EC 2.6.1.62). Genes: bioA (BRPE64_ACDS00910, R4WLY9)
  (8S)-8-amino-7-oxononanoate + S-adenosyl-L-methionine = S-adenosyl-4-methylsulfanyl-2-oxobutanoate + (7R,8S)-7,8-diammoniononanoate [RHEA:16861]

Sub-pathway: biotin from 7,8-diaminononanoate
Step 1 of 2: dethiobiotin synthase (EC 6.3.3.3). Genes: bioD (BRPE64_ACDS00890, R4WEM7)
  (7R,8S)-7,8-diammoniononanoate + CO2 + ATP = (4R,5S)-dethiobiotin + ADP + phosphate + 3 H(+) [RHEA:15805]
Step 2 of 2: biotin synthase (EC 2.8.1.6). Genes: bioB (BRPE64_ACDS00880, R4WVC1)
  (4R,5S)-dethiobiotin + (sulfur carrier)-SH + 2 reduced [2Fe-2S]-[ferredoxin] + 2 S-adenosyl-L-methionine = (sulfur carrier)-H + biotin + 2 5'-deoxyadenosine + 2 L-methionine + 2 oxidized [2Fe-2S]-[ferredoxin] [RHEA:22060]

Not placed at a step:
Member: malonyl-[acyl-carrier protein] O-methyltransferase (EC 2.1.1.197). Genes: bioC (BRPE64_ACDS02040, R4WES0)
  malonyl-[ACP] + S-adenosyl-L-methionine = malonyl-[ACP] methyl ester + S-adenosyl-L-homocysteine [RHEA:17105]
Member: 8-amino-7-oxononanoate synthase (EC 2.3.1.47). Genes: bioF (BRPE64_ACDS00900, R4WEV3)
  6-carboxyhexanoyl-[ACP] + L-alanine + H(+) = (8S)-8-amino-7-oxononanoate + holo-[ACP] + CO2 [RHEA:42288]

Pathway: biotin biosynthesis (cofactor biosynthesis) in Caballeronia insecticola.
